One carbon pool by folate - Brevundimonas naejangsanensis
KEGG pathway bne00670
Organism: Brevundimonas naejangsanensis (Prokaryotes > Bacteria > Alphaproteobacteria > Brevundimonas)
Projected from a reference pathway through KEGG orthologs, so not all of it need apply to this organism.
Class: Metabolism > Metabolism of cofactors and vitamins

## C1-unit interconversion, prokaryotes (module M00140, partly present)
(1) Tetrahydrofolate <=> 5,10-Methylenetetrahydrofolate. 5,10-Methylenetetrahydrofolate + Glycine + H2O <=> Tetrahydrofolate + L-Serine (R00945, EC 2.1.2.1). Catalysed by glycine hydroxymethyltransferase: glyA (DA69_05470), glyA (DA69_03360).
(2) 5,10-Methylenetetrahydrofolate <=> 5,10-Methenyltetrahydrofolate. 5,10-Methylenetetrahydrofolate + NADP+ <=> 5,10-Methenyltetrahydrofolate + NADPH (R01220, EC 1.5.1.5). Catalysed by methylenetetrahydrofolate dehydrogenase (NADP+) / methenyltetrahydrofolate cyclohydrolase: DA69_06290.
(3) 5,10-Methenyltetrahydrofolate <=> 10-Formyltetrahydrofolate. 5,10-Methenyltetrahydrofolate + H2O <=> 10-Formyltetrahydrofolate + H+ (R01655, EC 3.5.4.9). Catalysed by methylenetetrahydrofolate dehydrogenase (NADP+) / methenyltetrahydrofolate cyclohydrolase: DA69_06290.
(4) 10-Formyltetrahydrofolate <=> Tetrahydrofolate. Reaction R00943. No gene is listed for this step.

## Further reactions
- 5-Methyltetrahydrofolate <=> Tetrahydrofolate. 5-Methyltetrahydrofolate + L-Homocysteine <=> Tetrahydrofolate + L-Methionine (R00946, EC 2.1.1.13). Catalysed by 5-methyltetrahydrofolate--homocysteine methyltransferase: DA69_03490, DA69_03495.
- Tetrahydrofolate <=> 5,10-Methylenetetrahydrofolate. [Protein]-S8-aminomethyldihydrolipoyllysine + Tetrahydrofolate <=> Dihydrolipoylprotein + 5,10-Methylenetetrahydrofolate + Ammonia (R04125, EC 2.1.2.10). Catalysed by glycine cleavage system T protein (aminomethyltransferase): DA69_08910.
- 5,10-Methylenetetrahydrofolate <=> Dihydrofolate. dUMP + 5,10-Methylenetetrahydrofolate <=> Dihydrofolate + dTMP (R02101, EC 2.1.1.45). Catalysed by thymidylate synthase: DA69_03300.
- Dihydrofolate <=> Tetrahydrofolate. Tetrahydrofolate + NAD+ <=> Dihydrofolate + NADH + H+ (R00936, EC 1.5.1.3). Catalysed by dihydrofolate reductase: DA69_03290.
- Dihydrofolate <=> Tetrahydrofolate. Tetrahydrofolate + NADP+ <=> Dihydrofolate + NADPH + H+ (R00939, EC 1.5.1.3). Catalysed by dihydrofolate reductase: DA69_03290.
- 5,10-Methylenetetrahydrofolate => 5-Methyltetrahydrofolate. 5-Methyltetrahydrofolate + NAD+ <=> 5,10-Methylenetetrahydrofolate + NADH + H+ (R07168, EC 1.5.1.54). Catalysed by methylenetetrahydrofolate reductase (NADH): DA69_03500.
- 5,10-Methenyltetrahydrofolate => Folinic acid. Folinic acid <=> 5,10-Methenyltetrahydrofolate + H2O (R02300, EC 2.1.2.10). Catalysed by glycine cleavage system T protein (aminomethyltransferase): DA69_08910.
- Folinic acid => 5,10-Methenyltetrahydrofolate. ATP + Folinic acid + H+ <=> ADP + Orthophosphate + 5,10-Methenyltetrahydrofolate (R02301, EC 6.3.3.2). Catalysed by 5-formyltetrahydrofolate cyclo-ligase: DA69_01165.
- 5,10-Methenyltetrahydrofolate => Tetrahydrofolate. 5'-Phosphoribosylglycinamide + 5,10-Methenyltetrahydrofolate + H2O <=> 5'-Phosphoribosyl-N-formylglycinamide + Tetrahydrofolate (R04326, EC 2.1.2.2). Catalysed by phosphoribosylglycinamide formyltransferase 1: DA69_06675.
- 10-Formyltetrahydrofolate => Tetrahydrofolate. L-Methionyl-tRNA + 10-Formyltetrahydrofolate <=> Tetrahydrofolate + N-Formylmethionyl-tRNA (R03940, EC 2.1.2.9). Catalysed by methionyl-tRNA formyltransferase: DA69_10660.
- 10-Formyltetrahydrofolate <=> Tetrahydrofolate. 10-Formyltetrahydrofolate + 5'-Phosphoribosylglycinamide <=> Tetrahydrofolate + 5'-Phosphoribosyl-N-formylglycinamide (R04325, EC 2.1.2.2). Catalysed by phosphoribosylglycinamide formyltransferase 1: DA69_06675.
- 10-Formyltetrahydrofolate <=> Tetrahydrofolate. 10-Formyltetrahydrofolate + 1-(5'-Phosphoribosyl)-5-amino-4-imidazolecarboxamide <=> Tetrahydrofolate + 1-(5'-Phosphoribosyl)-5-formamido-4-imidazolecarboxamide (R04560, EC 2.1.2.3). Catalysed by phosphoribosylaminoimidazolecarboxamide formyltransferase / IMP cyclohydrolase: DA69_12880.
- Folate => Tetrahydrofolate. Tetrahydrofolate + 2 NAD+ <=> Folate + 2 NADH + 2 H+ (R00937, EC 1.5.1.3). Catalysed by dihydrofolate reductase: DA69_03290.
- Folate => Tetrahydrofolate. Tetrahydrofolate + 2 NADP+ <=> Folate + 2 NADPH + 2 H+ (R00940, EC 1.5.1.3). Catalysed by dihydrofolate reductase: DA69_03290.
- Folate <=> Dihydrofolate. Dihydrofolate + NAD+ <=> Folate + NADH + H+ (R02235, EC 1.5.1.3). Catalysed by dihydrofolate reductase: DA69_03290.
- Folate <=> Dihydrofolate. Dihydrofolate + NADP+ <=> Folate + NADPH + H+ (R02236, EC 1.5.1.3). Catalysed by dihydrofolate reductase: DA69_03290.

## Modules complete in this genome
- Tetrahydrofolate biosynthesis, GTP => THF (M00126)
- Methionine degradation (M00035)
- Cysteine biosynthesis, homocysteine + serine => cysteine (M00338)
- Glycine cleavage system (M00621)
